flavonoid biosynthesis (in equisetum)

Organism: Rosa chinensis
Source: RchinensisCyc enzyme list, placed on PMN pathways by enzyme name (computationally predicted pathway/genome database)

Identifier: PWY-6787
Pathway class: Flavonoid Biosynthesis
Evidence in the reference record: computational

Summary (from the reference record of this pathway):
Flavonoids are secondary metabolites formed from phenylpropanoid and fatty acid derivatives and have important functions, acting as UV-B protectors [PMID 11724379], attractors of pollinators and seed dispersers, insect feeding attractors, anti-feedants, signal molecules in legume-rhizobium bacteria interactions [PMID 3738520], and fungicides. Flavonoids have also received a lot of attention due to their effect of human health. In some plant species, flavonoids are required for fertility, but this is not the case in Arabidopsis [PMID 8672888]. Biosynthesis is thought to occur in the cytoplasm through enzymes that are associated with the endoplasmatic reticulum membranes [PMID 3321063] where the enzymes form a large, macromolecular complex [PMID 10536025]. The structure of the major flavonoids in Arabidopsis have recently been described [PMID 10514319]. Under greenhouse conditions, only kaempferol glycosides accumulate in Arabidopsis. With higher UV exposure, quercetin metabolites can be detected as well [PMID 10514319]. Most flavonoids accumulate in the vacuole, the cuticular wax and in the cell wall [PMID 10975502]. Flavonoids are secondary metabolites formed from phenylpropanoid and fatty acid derivatives and have important functions, acting as UV-B protectors [PMID 11724379], attractors of pollinators and seed dispersers, insect feeding attractors, anti-feedants, signal molecules in legume-rhizobium bacteria interactions [PMID 3738520], and fungicides. Flavonoids have also received a lot of attention due to their effect of human health. In some plant species, flavonoids are required for fertility, but this is not the case in Arabidopsis [PMID 8672888]. Biosynthesis is thought to occur in the cytoplasm through enzymes that are associated with the endoplasmic reticulum membranes [PMID 3321063] where the enzymes form a large, macromolecular complex [PMID 10536025]. The structure of the major flavonoids in Arabidopsis have recently been described [PMID 10514319]. Under greenhouse conditions, only kaempferol glycosides accumulate in Arabidopsis. With higher UV exposure, quercetin metabolites can be detected as well [PMID 10514319]. Most flavonoids accumulate in the vacuole, the cuticular wax and in the cell wall [PMID 10975502]. Flavonoids constitute a relatively diverse family of aromatic molecules that are derived from Phenylalanine and malonyl-coenzyme A (CoA; via the fatty acidic pathway). [PMID 11402179] There are six major subgroups found in most higher plants: the chalcones, flavones, flavonols, flavandiols, anthocyanins, and condensed tannins (proanthocyanidins); a seventh group, the aurones, are not ubiquitos. Isoflavonoids are found mostly in legumes but also in a small number of non-legume plants and another specialized form of flavonoids, the phlobaphenes (monomers: 3-deoxyanthocyanins), have been detected in only a few species so far. Stilbenes, closely related to flavonoids, are synthesized by yet another group of unrelated species. About this pathway Equisetum arvense L (horsetail) grows in moist areas of temperate regions. The shoot has high levels of silicate and has been traditionally used as a cleansing agent. It is also used for a wide range of medicinal uses as it has a number of secondary metabolites that are bioactive agents[PMID 21301385]. The infertile shoots posses high levels of flavonoids, caffeic esters and complex glucosides. The fertile portion or the sporophyte lacks flavonoids. The equisetum flavonoids were shown to have antioxidant, germination-inhibitory and hepatoprotective effects [PMID 20170379], [PMID 20011829]. The protoflavones; protoapigenin and protogenkwaninare are promising anticarcinogenic agents. This pathway shows the flavonoid biosynthesis in infertile shoots of horsetail. 2-oxoglutarate-dependent dioxygenases convert flavonones, like NAR or eriodictyol, to flavones, dihydroflavonols and flavonols. The expression of flavone synthase I was demonstrated for the first time to occur in a plant taxon outside of Apiaceae [PMID 21353683].

Reactions in order:
1. 3 H+ + (E)-4-coumaroyl-CoA + 3 malonyl-CoA => naringenin chalcone + 3 CO2 + 4 coenzyme A (EC 2.3.1.74; NARINGENIN-CHALCONE-SYNTHASE-RXN)
   enzyme: naringenin-chalcone synthase, encoded by RcHm_v2.0_Chr1g0316441, RcHm_v2.0_Chr1g0316451, RcHm_v2.0_Chr1g0316461, RcHm_v2.0_Chr1g0354021, RcHm_v2.0_Chr4g0399981
2. naringenin chalcone => (2S)-naringenin (EC 5.5.1.6; APIGNAR-RXN)
   enzyme: Chalcone isomerase, encoded by RcHm_v2.0_Chr6g0290951, RcHm_v2.0_Chr7g0221421, RcHm_v2.0_Chr7g0221431, RcHm_v2.0_Chr5g0028871, RcHm_v2.0_Chr6g0311981, RcHm_v2.0_Chr1g0365111
3. (2S)-naringenin + dioxygen + NADPH => (2S)-eriodictyol + NADP+ + H2O (EC 1.14.14.82; RXN-7652)
   enzyme: flavonoid 3'-monooxygenase, encoded by RcHm_v2.0_Chr7g0182961, RcHm_v2.0_Chr7g0183351, RcHm_v2.0_Chr7g0186981, RcHm_v2.0_Chr2g0094941, RcHm_v2.0_Chr2g0094951, RcHm_v2.0_Chr2g0095051, RcHm_v2.0_Chr2g0095221, RcHm_v2.0_Chr2g0095231, RcHm_v2.0_Chr2g0145811, RcHm_v2.0_Chr2g0145861, RcHm_v2.0_Chr2g0145871, RcHm_v2.0_Chr2g0145921, RcHm_v2.0_Chr1g0360721, RcHm_v2.0_Chr2g0103351, RcHm_v2.0_Chr4g0430371
4. (2S)-eriodictyol + dioxygen + 2-oxoglutarate => (+)-taxifolin + CO2 + succinate (EC 1.14.11.9; RXN-7775)
   no enzyme is linked to this step in the database
5. (+)-taxifolin + 2-oxoglutarate + dioxygen => quercetin + succinate + CO2 + H2O (EC 1.14.20.6; RXN-527)
   enzyme: Flavonol synthase, encoded by RcHm_v2.0_Chr5g0068661, RcHm_v2.0_Chr6g0295121, RcHm_v2.0_Chr6g0295241, RcHm_v2.0_Chr6g0295251, RcHm_v2.0_Chr6g0295261, RcHm_v2.0_Chr6g0295511, RcHm_v2.0_Chr3g0466121, RcHm_v2.0_Chr1g0314801, RcHm_v2.0_Chr1g0327961
6. H+ + (2S)-eriodictyol + NADPH + dioxygen => (2S)-dihydrotricetin + NADP+ + H2O (EC 1.14.13.88; RXN-7921)
   no enzyme is linked to this step in the database
   follows step 3
7. (2S)-eriodictyol + 2-oxoglutarate + dioxygen => luteolin + succinate + CO2 + H2O (EC 1.14.11.22; RXN-7687)
   no enzyme is linked to this step in the database
   follows step 3
8. (2S)-naringenin + 2-oxoglutarate + dioxygen => (+)-dihydrokaempferol + succinate + CO2 (EC 1.14.11.9; NARINGENIN-3-DIOXYGENASE-RXN)
   no enzyme is linked to this step in the database
   follows step 2
9. (+)-dihydrokaempferol + 2-oxoglutarate + dioxygen => kaempferol + succinate + CO2 + H2O + H+ (EC 1.14.11.23; RXN1F-93)
   enzyme: Flavonol synthase, encoded by RcHm_v2.0_Chr5g0068661, RcHm_v2.0_Chr6g0295121, RcHm_v2.0_Chr6g0295241, RcHm_v2.0_Chr6g0295251, RcHm_v2.0_Chr6g0295261, RcHm_v2.0_Chr6g0295511, RcHm_v2.0_Chr3g0466121, RcHm_v2.0_Chr1g0314801, RcHm_v2.0_Chr1g0327961
10. (2S)-naringenin + 2-oxoglutarate + dioxygen => apigenin + succinate + CO2 + H2O + H+ (EC 1.14.11.22; RXN-7686)
   no enzyme is linked to this step in the database
   follows step 2

Genes (35): RcHm_v2.0_Chr1g0316441, RcHm_v2.0_Chr1g0316451, RcHm_v2.0_Chr1g0316461, RcHm_v2.0_Chr1g0354021, RcHm_v2.0_Chr4g0399981, RcHm_v2.0_Chr6g0290951, RcHm_v2.0_Chr7g0221421, RcHm_v2.0_Chr7g0221431, RcHm_v2.0_Chr5g0028871, RcHm_v2.0_Chr6g0311981, RcHm_v2.0_Chr1g0365111, RcHm_v2.0_Chr7g0182961, RcHm_v2.0_Chr7g0183351, RcHm_v2.0_Chr7g0186981, RcHm_v2.0_Chr2g0094941, RcHm_v2.0_Chr2g0094951, RcHm_v2.0_Chr2g0095051, RcHm_v2.0_Chr2g0095221, RcHm_v2.0_Chr2g0095231, RcHm_v2.0_Chr2g0145811, RcHm_v2.0_Chr2g0145861, RcHm_v2.0_Chr2g0145871, RcHm_v2.0_Chr2g0145921, RcHm_v2.0_Chr1g0360721, RcHm_v2.0_Chr2g0103351, RcHm_v2.0_Chr4g0430371, RcHm_v2.0_Chr5g0068661, RcHm_v2.0_Chr6g0295121, RcHm_v2.0_Chr6g0295241, RcHm_v2.0_Chr6g0295251, RcHm_v2.0_Chr6g0295261, RcHm_v2.0_Chr6g0295511, RcHm_v2.0_Chr3g0466121, RcHm_v2.0_Chr1g0314801, RcHm_v2.0_Chr1g0327961
